L-proline degradation into L-glutamate in Rhodotorula toruloides NP11

Class: Amino-acid degradation. Proteins placed by automatic annotation (unreviewed entries).

Sub-pathway: L-glutamate from L-proline
Step 2 of 2: L-glutamate gamma-semialdehyde dehydrogenase (EC 1.2.1.88). Genes: RHTO_07378 (M7XID1)
  L-glutamate 5-semialdehyde + NAD(+) + H2O = L-glutamate + NADH + 2 H(+) [RHEA:30235]
